Caprolactam degradation - Streptomyces violaceusniger
KEGG pathway svl00930
Organism: Streptomyces violaceusniger (Prokaryotes > Bacteria > Actinomycetota > Streptomyces)
Genes are placed on KEGG's reference pathway by orthology. The organism may not use every step.
Class: Metabolism > Xenobiotics biodegradation and metabolism

Reactions:
  epsilon-Caprolactone => 6-Hydroxyhexanoic acid. epsilon-Caprolactone + H2O <=> 6-Hydroxyhexanoic acid (R03751, EC 3.1.1.83). Catalysed by epsilon-lactone hydrolase: Strvi_6435, Strvi_8470.
  Adipate semialdehyde => Adipate. Adipate semialdehyde + NADP+ + H2O <=> Adipate + NADPH + H+ (R05099, EC 1.2.1.4). Catalysed by NADP-dependent aldehyde dehydrogenase: Strvi_6961, Strvi_6068.
  5-Carboxy-2-pentenoyl-CoA => (3S)-3-Hydroxyadipyl-CoA. 5-Carboxy-2-pentenoyl-CoA + H2O <=> (3S)-3-Hydroxyadipyl-CoA (R06942, EC 4.2.1.17). Catalysed by enoyl-CoA hydratase: Strvi_1793; 3-hydroxyacyl-CoA dehydrogenase / enoyl-CoA hydratase / 3-hydroxybutyryl-CoA epimerase: Strvi_2826.
  (3S)-3-Hydroxyadipyl-CoA => 3-Oxoadipyl-CoA. (3S)-3-Hydroxyadipyl-CoA + NAD+ <=> 3-Oxoadipyl-CoA + NADH + H+ (R06941, EC 1.1.1.35). Catalysed by 3-hydroxyacyl-CoA dehydrogenase / enoyl-CoA hydratase / 3-hydroxybutyryl-CoA epimerase: Strvi_2826.

Compounds on the reference map, across all species:
Cyclohexanone; Cyclohexylamine; Cyclohexanol; 2-Hydroxycyclohexan-1-one; N-(6-Aminohexanoyl)-6-aminohexanoate; epsilon-Caprolactone; 3-Oxoadipyl-CoA; 6-Aminohexanoate; Cyclohexylsulfamate; 6-Hydroxyhexan-6-olide; trans-1,2-Cyclohexanediol; 1,8-Diazacyclotetradecane-2,9-dione; Adipate semialdehyde; 6-Hydroxyhexanoic acid; Adipate; Cyclohexane-1,2-dione; epsilon-Caprolactam; Cyclohexane; N-Cyclohexylformamide; Cyclohexyl isocyanide; cis-1,2-Cyclohexanediol; Adipyl-CoA; 5-Carboxy-2-pentenoyl-CoA; (3S)-3-Hydroxyadipyl-CoA; [N-(6-Aminohexanoyl)]n; 6-Aminohexanoate cyclic oligomer

Related pathways:
  Benzoate degradation
